CTP biosynthesis via de novo pathway in Chamaesiphon polymorphus CCALA 037

Class: Pyrimidine metabolism. Proteins placed by automatic annotation (unreviewed entries).

Sub-pathway: UDP from UMP (UMPK route)
Step 1 of 1: UMP kinase (EC 2.7.4.22). Genes: pyrH (C7B77_13855, A0A2T1GEA0)
  UMP + ATP = UDP + ADP [RHEA:24400]

Sub-pathway: CTP from UDP
Step 2 of 2: CTP synthase (glutamine hydrolyzing) (EC 6.3.4.2). Genes: pyrG (C7B77_15620, A0A2T1GCU5)
  UTP + L-glutamine + ATP + H2O = CTP + L-glutamate + ADP + phosphate + 2 H(+) [RHEA:26426]
  L-glutamine + H2O = L-glutamate + NH4(+) [RHEA:15889]
  UTP + NH4(+) + ATP = CTP + ADP + phosphate + 2 H(+) [RHEA:16597]
